L-proline degradation into L-glutamate in Elstera cyanobacteriorum

Class: Amino-acid degradation. Proteins placed by automatic annotation (unreviewed entries).

Sub-pathway: L-glutamate from L-proline
Step 2 of 2: L-glutamate gamma-semialdehyde dehydrogenase (EC 1.2.1.88); proline dehydrogenase (EC 1.5.5.2). Genes: CHR90_18030 (A0A255XJ04)
  L-glutamate 5-semialdehyde + NAD(+) + H2O = L-glutamate + NADH + 2 H(+) [RHEA:30235]
  L-proline + a quinone = (S)-1-pyrroline-5-carboxylate + a quinol + H(+) [RHEA:23784]
